Pathway: Viral life cycle - HIV-1 - Condylostylus longicornis
KEGG pathway clon03250
Organism: Condylostylus longicornis (Eukaryotes > Animals > Insects > Diptera)
Projected from a reference pathway through KEGG orthologs, so not all of it need apply to this organism.
Class: Genetic Information Processing > Information processing in viruses

## Interactions and regulation (reference wiring, genes placed by orthology)
Hrs binds TSG101.
Tnpo-SR binds Cpsf6.
Cpsf6 binds Tnpo-SR.
Ran/129618337 [RAN] binds emb.
Cdk9 phosphorylates Nelf-A group (Nelf-A, NELF-B, TH1, Nelf-E) and spt4/Spt5/129618378 [SUPT4H1].

## Genes
BicD (129615871): protein bicaudal D [K18739]
fal (129613843): deoxynucleoside triphosphate triphosphohydrolase SAMHD1 isoform X1 [K22544; EC 3.1.5.-]
129605499: hepatoma-derived growth factor-like [K25057]
129610975: putative peptidyl-prolyl cis-trans isomerase dodo [K09578; EC 5.2.1.8]
Snr1 (129609610): SWI/SNF-related matrix-associated actin-dependent regulator of chromatin subfamily B member 1 [K11648]
Cpsf6 (129608726): cleavage and polyadenylation specificity factor subunit 6 isoform X1 [K14398]
Tnpo-SR (129608311): transportin-3 [K15436]
nej (129605577): histone lysine acetyltransferase CREBBP isoform X1 [K04498; EC 2.3.1.48]
Gcn5 (129612632): histone acetyltransferase KAT2A [K06062; EC 2.3.1.48]
Cdk9 (129618604): cyclin-dependent kinase 9 [K02211; EC 2.7.11.22, 2.7.11.23]
Nelf-A (129611712): negative elongation factor A [K15179]
NELF-B (129605471): negative elongation factor B [K15180]
TH1 (129605420): negative elongation factor D [K15181]
Nelf-E (129614579): negative elongation factor E [K15182]
129618378: uncharacterized protein LOC129618378 [K15171]
spt4 (129607542): transcription elongation factor SPT4 [K15171]
Spt5 (129612584): transcription elongation factor SPT5 [K15172]
emb (129608909): exportin-1 [K14290]
129618337: GTP-binding nuclear protein Ran-like [K07936]
Ran (129607341): GTP-binding nuclear protein Ran [K07936]
129618581: furin-like protease 2 isoform X1 [K01349; EC 3.4.21.75]
129609774: furin-like protease 1 [K01349; EC 3.4.21.75]
Hrs (129605675): hepatocyte growth factor-regulated tyrosine kinase substrate [K12182]
TSG101 (129613906): tumor susceptibility gene 101 protein [K12183]
Vps20 (129608012): charged multivesicular body protein 6-A [K12195]
shrb (129606373): charged multivesicular body protein 4c [K12194]
ALiX (129614288): programmed cell death 6-interacting protein isoform X1 [K12200]
Vps4 (129614187): vacuolar protein sorting-associated protein 4 [K12196]
